Organism: Chryseobacterium potabilaquae. Proteins placed by automatic annotation (unreviewed entries).

Member: D-alanine--D-alanine ligase (EC 6.3.2.4). Genes: ddl (CHRY9293_02250, A0A6N4X8X2)
  2 D-alanine + ATP = D-alanyl-D-alanine + ADP + phosphate + H(+) [RHEA:11224]
Member: UDP-N-acetylmuramate dehydrogenase (EC 1.3.1.98). Genes: murB (CHRY9293_01230, A0A6N4X4J7)
  UDP-N-acetyl-alpha-D-muramate + NADP(+) = UDP-N-acetyl-3-O-(1-carboxyvinyl)-alpha-D-glucosamine + NADPH + H(+) [RHEA:12248]
Member: glutamate racemase (EC 5.1.1.3). Genes: racE (CHRY9293_02256, A0A6N4X652)
  L-glutamate = D-glutamate [RHEA:12813]
Member: UDP-N-acetylmuramoyl-L-alanine--D-glutamate ligase (EC 6.3.2.9). Genes: murD (CHRY9293_02560, A0A6N4X625)
  UDP-N-acetyl-alpha-D-muramoyl-L-alanine + D-glutamate + ATP = UDP-N-acetyl-alpha-D-muramoyl-L-alanyl-D-glutamate + ADP + phosphate + H(+) [RHEA:16429]
Member: UDP-N-acetylglucosamine 1-carboxyvinyltransferase (EC 2.5.1.7). Genes: murA (CHRY9293_01222, A0A6N4X6D5)
  phosphoenolpyruvate + UDP-N-acetyl-alpha-D-glucosamine = UDP-N-acetyl-3-O-(1-carboxyvinyl)-alpha-D-glucosamine + phosphate [RHEA:18681]
Member: UDP-N-acetylmuramate--L-alanine ligase (EC 6.3.2.8). Genes: murC (CHRY9293_02563, A0A6N4X9T6)
  UDP-N-acetyl-alpha-D-muramate + L-alanine + ATP = UDP-N-acetyl-alpha-D-muramoyl-L-alanine + ADP + phosphate + H(+) [RHEA:23372]
Member: UDP-N-acetylmuramoyl-L-alanyl-D-glutamate--2,6-diaminopimelate ligase (EC 6.3.2.13). Genes: murE (CHRY9293_02558, A0A6N4XAN8)
  UDP-N-acetyl-alpha-D-muramoyl-L-alanyl-D-glutamate + meso-2,6-diaminopimelate + ATP = UDP-N-acetyl-alpha-D-muramoyl-L-alanyl-gamma-D-glutamyl-meso-2,6-diaminopimelate + ADP + phosphate + H(+) [RHEA:23676]
Member: peptidoglycan glycosyltransferase (EC 2.4.99.28). Genes: mtgA (CHRY9293_03442, A0A6N4XCI8)
  [GlcNAc-(1->4)-Mur2Ac(oyl-L-Ala-gamma-D-Glu-L-Lys-D-Ala-D-Ala)](n)-di-trans,octa-cis-undecaprenyl diphosphate + beta-D-GlcNAc-(1->4)-Mur2Ac(oyl-L-Ala-gamma-D-Glu-L-Lys-D-Ala-D-Ala)-di-trans,octa-cis-undecaprenyl diphosphate = [GlcNAc-(1->4)-Mur2Ac(oyl-L-Ala-gamma-D-Glu-L-Lys-D-Ala-D-Ala)](n+1)-di-trans,octa-cis-undecaprenyl diphosphate + di-trans,octa-cis-undecaprenyl diphosphate + H(+) [RHEA:23708]
Member: UDP-N-acetylmuramoyl-tripeptide--D-alanyl-D-alanine ligase (EC 6.3.2.10). Genes: murF (CHRY9293_01982, A0A6N4X8J6)
  D-alanyl-D-alanine + UDP-N-acetyl-alpha-D-muramoyl-L-alanyl-gamma-D-glutamyl-meso-2,6-diaminopimelate + ATP = UDP-N-acetyl-alpha-D-muramoyl-L-alanyl-gamma-D-glutamyl-meso-2,6-diaminopimeloyl-D-alanyl-D-alanine + ADP + phosphate + H(+) [RHEA:28374]
Member: phospho-N-acetylmuramoyl-pentapeptide-transferase (EC 2.7.8.13). Genes: mraY (CHRY9293_02559, A0A6N4X6Z6)
  UDP-N-acetyl-alpha-D-muramoyl-L-alanyl-gamma-D-glutamyl-meso-2,6-diaminopimeloyl-D-alanyl-D-alanine + di-trans,octa-cis-undecaprenyl phosphate = di-trans,octa-cis-undecaprenyl diphospho-N-acetyl-alpha-D-muramoyl-L-alanyl-D-glutamyl-meso-2,6-diaminopimeloyl-D-alanyl-D-alanine + UMP [RHEA:28386]
Member: undecaprenyldiphospho-muramoylpentapeptide beta-N-acetylglucosaminyltransferase (EC 2.4.1.227). Genes: murG (CHRY9293_02562, A0A6N4XCZ9)
  di-trans,octa-cis-undecaprenyl diphospho-N-acetyl-alpha-D-muramoyl-L-alanyl-D-glutamyl-meso-2,6-diaminopimeloyl-D-alanyl-D-alanine + UDP-N-acetyl-alpha-D-glucosamine = di-trans,octa-cis-undecaprenyl diphospho-[N-acetyl-alpha-D-glucosaminyl-(1->4)]-N-acetyl-alpha-D-muramoyl-L-alanyl-D-glutamyl-meso-2,6-diaminopimeloyl-D-alanyl-D-alanine + UDP + H(+) [RHEA:31227]
Other members. Genes: CHRY9293_00931 (A0A6N4X1E9)

Pathway: peptidoglycan biosynthesis (cell wall biogenesis) in Chryseobacterium potabilaquae.
